Organism: Utricularia gibba
Source: MapMan bin assignment (PLAZA 5.0)

Subgroup 1 (4):
unitig_60.g25862, unitig_0.g56, unitig_699.g19624, unitig_85.g27309

Subgroup 2 (9):
unitig_22.g6012, unitig_736.g22785, unitig_8.g3565, unitig_578.g15898, unitig_8.g4452, unitig_747.g21281, unitig_749.g13508, unitig_899.g14767, unitig_26.g9564

Regulatory protein (2):
unitig_26.g10223, unitig_748.g8006

MapMan bin: Chromatin organisation > post-translational histone modification > PRC1 bifunctional histone ubiquitination and methylation reader complex > associated factors
Identifier: 12.3.6.2
Parent bin: Chromatin organisation > post-translational histone modification > PRC1 bifunctional histone ubiquitination and methylation reader complex
Child terms with annotated genes: Chromatin organisation > post-translational histone modification > PRC1 bifunctional histone ubiquitination and methylation reader complex > associated factors > methylation reader (SHL/EBS) (4); Chromatin organisation > post-translational histone modification > PRC1 bifunctional histone ubiquitination and methylation reader complex > associated factors > methylation reader (Alfin) (9); Chromatin organisation > post-translational histone modification > PRC1 bifunctional histone ubiquitination and methylation reader complex > associated factors > regulatory protein (VAL) (2)
